Organism: Solanum lycopersicum. Proteins placed by automatic annotation (unreviewed entries).

Sub-pathway: 5-amino-6-(D-ribitylamino)uracil from GTP
Step 1 of 4: GTP cyclohydrolase II (EC 3.5.4.25). Genes: ribA (O24019), LOC101263963 (A0A3Q7IQP4), LOC101263281 (A0A3Q7J1F1)
  GTP + 4 H2O = 2,5-diamino-6-hydroxy-4-(5-phosphoribosylamino)-pyrimidine + formate + 2 phosphate + 3 H(+) [RHEA:23704]
Step 3 of 4. Genes: LOC101248871 (A0A3Q7G6E1)
  2,5-diamino-6-hydroxy-4-(5-phosphoribosylamino)-pyrimidine + H2O = 2,5,6-triamino-4-hydroxypyrimidine + D-ribose 5-phosphate [RHEA:23436]
  5-amino-6-(5-phospho-D-ribosylamino)uracil + H2O = 5,6-diaminouracil + D-ribose 5-phosphate [RHEA:55020]

Sub-pathway: riboflavin from 2-hydroxy-3-oxobutyl phosphate and 5-amino-6-(D-ribitylamino)uracil
Step 1 of 2: 6,7-dimethyl-8-ribityllumazine synthase (EC 2.5.1.78). Genes: LOC101259864 (A0A3Q7HLY1), Solyc12g096590.2 (A0A3Q7JYM5)
  (2S)-2-hydroxy-3-oxobutyl phosphate + 5-amino-6-(D-ribitylamino)uracil = 6,7-dimethyl-8-(1-D-ribityl)lumazine + phosphate + 2 H2O + H(+) [RHEA:26152]

Not placed at a step:
Other members. Genes: LOC101263546 (A0A3Q7ELT0)

Pathway: riboflavin biosynthesis (cofactor biosynthesis) in Solanum lycopersicum.
